Organism: Aspergillus flavus NRRL3357. Proteins placed by automatic annotation (unreviewed entries).

Sub-pathway: malonyl-CoA from acetyl-CoA
Step 1 of 1: biotin carboxylase (EC 6.3.4.14); acetyl-CoA carboxylase (EC 6.4.1.2). Genes: F9C07_2281090 (A0A7U2MXY9)
  N(6)-biotinyl-L-lysyl-[protein] + hydrogencarbonate + ATP = N(6)-carboxybiotinyl-L-lysyl-[protein] + ADP + phosphate + H(+) [RHEA:13501]
  hydrogencarbonate + acetyl-CoA + ATP = malonyl-CoA + ADP + phosphate + H(+) [RHEA:11308]

Pathway: malonyl-CoA biosynthesis (lipid metabolism) in Aspergillus flavus NRRL3357.
